GMP biosynthesis in Drymodes brunneopygia

Class: Purine metabolism. Proteins placed by automatic annotation (unreviewed entries).

Sub-pathway: GMP from XMP (L-Gln route)
Step 1 of 1: GMP synthase (glutamine-hydrolyzing) (EC 6.3.5.2). Genes: Gmps (DRYBRU_R11368, A0A7L3KUT6)
  XMP + L-glutamine + ATP + H2O = GMP + L-glutamate + AMP + diphosphate + 2 H(+) [RHEA:11680]
